Organism: Homo sapiens
Evidence: text mining, prediction, high-throughput screens or automatic expansion of pathway diagrams; not curated as such by hand

Text-mined or predicted regulation:
1. Transcription factors without a cited paper, each regulates transcription of [this gene product]: MBD2 [HOCOMOCO, ReMap, DoRothEA confidence C]

Target: HUS1B
Identifier: Q8NHY5
Protein name: Checkpoint protein HUS1B